MapMan bin: Enzyme classification > EC_1 oxidoreductases > EC_1.5 oxidoreductase acting on CH-NH group of donor
Species: Saccharum spontaneum
Database: MapMan bin assignment (PLAZA 5.0)
Identifier: 50.1.5
Parent bin: Enzyme classification > EC_1 oxidoreductases

Genes assigned to this bin (1):
- Sspon.06G0023070-1B
